UMP biosynthesis via de novo pathway in Tanticharoenia sakaeratensis NBRC 103193

Class: Pyrimidine metabolism. Proteins placed by automatic annotation (unreviewed entries).

Sub-pathway: (S)-dihydroorotate from bicarbonate
Step 1 of 3: carbamoyl-phosphate synthase (glutamine-hydrolyzing) (EC 6.3.5.5); glutaminase (EC 3.5.1.2). Genes: carA (Tasa_010_221, A0A0D6MJ38)
  hydrogencarbonate + L-glutamine + 2 ATP + H2O = carbamoyl phosphate + L-glutamate + 2 ADP + phosphate + 2 H(+) [RHEA:18633]
  L-glutamine + H2O = L-glutamate + NH4(+) [RHEA:15889]
Step 1 of 3: carbamoyl-phosphate synthase (glutamine-hydrolyzing) (EC 6.3.5.5); carbamoyl-phosphate synthase (ammonia) (EC 6.3.4.16). Genes: carB (Tasa_010_220, A0A0D6MK67)
  hydrogencarbonate + L-glutamine + 2 ATP + H2O = carbamoyl phosphate + L-glutamate + 2 ADP + phosphate + 2 H(+) [RHEA:18633]
  hydrogencarbonate + NH4(+) + 2 ATP = carbamoyl phosphate + 2 ADP + phosphate + 2 H(+) [RHEA:18029]
Step 2 of 3: aspartate carbamoyltransferase (EC 2.1.3.2). Genes: pyrB (Tasa_003_095, A0A0D6MH16)
  carbamoyl phosphate + L-aspartate = N-carbamoyl-L-aspartate + phosphate + H(+) [RHEA:20013]

Sub-pathway: UMP from orotate
Step 1 of 2: orotate phosphoribosyltransferase (EC 2.4.2.10). Genes: pyrE (Tasa_009_070, A0A0D6MIK2)
  orotidine 5'-phosphate + diphosphate = orotate + 5-phospho-alpha-D-ribose 1-diphosphate [RHEA:10380]
Step 2 of 2: orotidine-5'-phosphate decarboxylase (EC 4.1.1.23). Genes: pyrF (Tasa_010_009, A0A0D6MIK9)
  orotidine 5'-phosphate + H(+) = UMP + CO2 [RHEA:11596]
